AGORA2 Clostridium lavalense NLAE zl G277: genome-scale metabolic model of Clostridium lavalense NLAE zl G277 (version 2.01)
AGORA2 reconstructs the metabolism of human-associated microbes: drafts from KBase/ModelSEED refined with the DEMETER pipeline (Heinken et al. 2023, PMID 36658342).

The model has 1217 reactions, 1092 metabolites and 1255 genes. Metabolites by compartment: cytosol 964, extracellular space 128.

Subsystems (reactions, genes):
- Glycerophospholipid metabolism: 169, 23
- Transport, extracellular: 141, 337
- Exchange/demand reaction: 139, 120
- Fatty acid synthesis: 95, 16
- Nucleotide interconversion: 55, 67
- Cell wall biosynthesis: 47, 29
- Glycolysis/gluconeogenesis: 34, 63
- Vitamin B12 metabolism: 28, 17
- Valine, leucine, and isoleucine metabolism: 24, 22
- Pentose phosphate pathway: 24, 76
- Pyrimidine synthesis: 23, 23
- Methionine and cysteine metabolism: 19, 28
- Pyruvate metabolism: 18, 44
- Peptide metabolism: 18, 9
- Glycine, serine, alanine, and threonine metabolism: 18, 32
- NAD metabolism: 17, 16
- Pyrimidine catabolism: 17, 17
- Aminosugar metabolism: 16, 36
- Citric acid cycle: 16, 27
- Starch and sucrose metabolism: 16, 15
- Ubiquinone and other terpenoid-quinone biosynthesis: 15, 2
- Arginine and proline metabolism: 14, 32
- Terpenoid backbone biosynthesis: 14, 8
- Folate metabolism: 13, 11
- Reactions with no subsystem: 13, 18
- Pentose and glucuronate interconversions: 12, 20
- Purine catabolism: 12, 34
- Vitamin B6 metabolism: 11, 10
- Purine synthesis: 11, 14
- Histidine metabolism: 11, 13
- Phenylalanine metabolism: 10, 14
- Tryptophan metabolism: 9, 8
- Fructose and mannose metabolism: 9, 20
- Glyoxylate and dicarboxylate metabolism: 9, 16
- CoA synthesis: 8, 9
- Alanine and aspartate metabolism: 8, 18
- Lysine metabolism: 7, 9
- Galactose metabolism: 7, 13
- Urea cycle: 6, 11
- Glutamate metabolism: 6, 14
- Thiamine metabolism: 6, 8
- Propanoate metabolism: 5, 12
- Butanoate metabolism: 5, 5
- Heme synthesis: 5, 5
- Inositol phosphate metabolism: 5, 5
- Vitamin B2 metabolism: 5, 9
- Nucleotide salvage pathway: 4, 3
- Cholesterol metabolism: 4, 4
- Unassigned: 4, 7
- Beta-alanine metabolism: 3, 2
- Ascorbate and aldarate metabolism: 3, 3
- Tyrosine metabolism: 3, 14
- Fatty acid oxidation: 2, 3
- Glutathione metabolism: 2, 9
- Nucleotide sugar metabolism: 2, 2
- tRNA Charging: 2, 2
- Lipopolysaccharide biosynthesis: 2, 3
- Naphthalene degradation: 2, 3
- ROS detoxification: 2, 3
- Carbon fixation pathways in prokaryotes: 1, 1
- Biotin metabolism: 1, 3
- Benzoate degradation: 1, 1
- Methane metabolism: 1, 3
- Miscellaneous: 1, 0
- Squalene and cholesterol synthesis: 1, 2
- Oxidative phosphorylation: 1, 1
- Plant polysaccharide degradation: 1, 1
- Lipoate metabolism: 1, 2
- Biosynthesis of siderophore group nonribosomal peptides: 1, 1
- Selenoamino acid metabolism: 1, 1
- Sulfur metabolism: 1, 2